L-valine degradation in Streptosporangium saharense

Class: Amino-acid degradation. Proteins placed by automatic annotation (unreviewed entries).

Member: 3-hydroxyisobutyrate dehydrogenase (EC 1.1.1.31). Genes: FHS44_002673 (A0A7W7QLA3)
  3-hydroxy-2-methylpropanoate + NAD(+) = 2-methyl-3-oxopropanoate + NADH + H(+) [RHEA:17681]
